Organism: Mycobacterium szulgai. Proteins placed by automatic annotation (unreviewed entries).

Sub-pathway: ppGpp from GTP
Step 1 of 2: GTP diphosphokinase (EC 2.7.6.5). Genes: AWC27_23460 (A0A1X2F1F6)
  GTP + ATP = guanosine 3'-diphosphate 5'-triphosphate + AMP [RHEA:22088]

Pathway: ppGpp biosynthesis (purine metabolism) in Mycobacterium szulgai.
